Reactions with no subsystem in Granulicella tundricola MP5ACTX9
Subsystem of EMBL GEMs Granulicella tundricola MP5ACTX9, a genome-scale metabolic model of Granulicella tundricola MP5ACTX9. It holds 16 reactions and 14 genes.

1. Alcohol dehydrogenase (ethanol, NADP), EC 1.1.1.71
   Acetaldehyde + H+ + NADPH => Ethanol + NADP+  (cytosol)
   Genes: WP_013578521.1

2. CYSS2, EC 2.5.1.47
   O-Acetyl-L-serine + Thiosulfate => Acetate + S-Sulfo-L-cysteine  (cytosol)
   Genes: WP_013581200.1

3. 3 hydroxyacyl CoA dehydratase  3 hydroxydodecanoyl CoA
   (S)-3-Hydroxydodecanoyl-CoA <=> H2O + Trans Dodec 2 enoyl CoA  (cytosol)

4. Flavodoxin reductase (NADPH), EC 1.19.1.1, 1.19.1.
   H+ + NADPH + Flavodoxin (oxidized) - obsolete => NADP+ + Flavodoxin (reduced) - obsolete  (cytosol)
   Genes: WP_013579782.1 and WP_013580413.1

5. Glutathione peroxidase
   Oxidized glutathione + 2 H2O <=> 2 Reduced glutathione + Hydrogen peroxide  (extracellular space)
   Genes: WP_013580713.1

6. 3 hydroxyacyl CoA dehydrogenase  acetoacetyl CoA
   Acetoacetyl-CoA + H+ + NADH <=> NAD+ + S 3 Hydroxybutyryl CoA  (cytosol)
   Genes: WP_013579588.1 or WP_013580503.1

7. 3 hydroxyacyl CoA dehydratase  3 hydroxybutanoyl CoA
   S 3 Hydroxybutyryl CoA <=> Crotonoyl-CoA + H2O  (cytosol)

8. Acetohydroxy acid isomeroreductase, EC 1.1.1.86
   (S)-2-Acetolactate + H+ + NADPH => (R)-2,3-Dihydroxy-3-methylbutanoate + NADP+  (cytosol)
   Genes: WP_013581106.1

9. Phosphoglycerate kinase
   3-Phospho-D-glyceroyl phosphate + ADP <=> 3-Phospho-D-glycerate + ATP  (cytosol)
   Genes: WP_013580612.1

10. Phosphoglycerate mutase, EC 5.4.2.12
   3-Phospho-D-glycerate <=> D-Glycerate 2-phosphate  (cytosol)
   Genes: WP_013580293.1

11. Xylose isomerase, EC 5.3.1.5
   D-Fructose => D-Glucose  (cytosol)
   Genes: WP_013582232.1

12. Cysteine lyase (nadph)
   L-Cysteine + H+ + NADPH => L-Alanine + Hydrogen sulfide + NADP+  (cytosol)
   Genes: WP_013580101.1

13. Biomass reaction
   0.000215957 10-Formyltetrahydrofolate + 0.497466 L-Alanine + 0.000215957 S-Adenosyl-L-methionine + 0.286451 L-Arginine + 0.233442 L-Asparagine + 0.233442 L-Aspartate + 52.4155 ATP + 0.00504062 Calcium + 0.00504062 Chloride + 0.000557809 CoA + 9.68419e-05 Co2+ + 0.129292 CTP + 0.000686609 Cu2+ + 0.0886878 L-Cysteine + 0.0253397 DATP + 0.0261638 DCTP + 0.0261638 DGTP + 0.0253397 DTTP + 0.000215957 FAD + 0.00650293 Fe2+ + 0.00756142 Fe3+ + 0.254849 L-Glutamine + 0.254849 L-Glutamate + 0.59329 Glycine + 0.208303 GTP + 47.0666 H2O + 0.0917461 L-Histidine + 0.281354 L-Isoleucine + 0.189029 Potassium + 0.436303 L-Leucine + 0.332324 L-Lysine + 0.148832 L-Methionine + 0.00840103 Magnesium + 0.000215957 5,10-Methylenetetrahydrofolate + 0.000669178 Mn2+ + 9.68419e-05 Menaquinol 8 + 0.00177318 NAD+ + 0.000432883 NADP+ + 0.179414 L-Phenylalanine + 0.214074 L-Proline + 0.000215957 Pyridoxal 5'-phosphate + 0.000215957 Riboflavin + 0.208977 L-Serine + 0.004201 Sulfate + 0.000215957 5,6,7,8-Tetrahydrofolate + 0.000215957 Thiamine diphosphate + 0.245675 L-Threonine + 0.0550478 L-Tryptophan + 0.133541 L-Tyrosine + 0.0968419 Undecaprenyl-diphospho-N-acetylmuramoyl-(N-acetylglucosamine)-L-ala-D-glu-meso-2,6-diaminopimeloyl-D-ala-D-ala + 0.139553 UTP + 0.409798 L-Valine + 0.000330231 Zinc => 52.2462 ADP + 52.2462 H+ + 52.242 Phosphate + 0.749462 Diphosphate  (cytosol)

14. Cystathionine g lyase
   H2O + L Cystathionine => 2-Oxobutanoate + L-Cysteine + Ammonium  (cytosol)
   Genes: WP_013582196.1

15. Cystathionine b lyase
   H2O + L Cystathionine => L-Homocysteine + Ammonium + Pyruvate  (cytosol)
   Genes: WP_013582197.1

16. Cystathionine b synthase
   L-Homocysteine + L-Serine => H2O + L Cystathionine  (cytosol)